EMBL GEMs Mycobacterium insubricum DSM 45130: Sulfur metabolism
Organism: Mycobacterium insubricum DSM 45130
4 reactions and 4 genes.
The model file names no subsystems; reactions are grouped by the subsystem or pathway that their identifiers have in BiGG, VMH, KEGG or MetaCyc, so a group may be only a fragment of its pathway.

1. FMNH2 dependent monooxygenase
   Reduced FMN + O2 + Taurine -> Aminoacetaldehyde + FMN + H+ + H2O + Sulfite  (cytosol)
   Genes: WP_083029324.1

2. Aminoacetaldehyde oxidation
   Aminoacetaldehyde + H2O + Nicotinamide adenine dinucleotide -> Glycine + 2 H+ + Nicotinamide adenine dinucleotide - reduced  (cytosol)
   Genes: WP_083032739.1

3. MSHAMID
   H2O + Bimane conjugated mycothiol (mtb) -> 1D-myo-inositol 2-deoxy-D-glucopyranoside + Acetyl-cystine-bimane  (cytosol)
   Genes: WP_083029312.1

4. Mycothiol synthase
   Acetyl-CoA + Cys-1D-myo-inositol 2-deoxy-D-glucopyranoside -> Coenzyme A + Mycothiol (reduced)  (cytosol)
   Genes: WP_083031649.1

Genes: WP_083032739.1, WP_083029324.1, WP_083029312.1, WP_083031649.1